A KEGG organism pathway
Organism: Oryza glaberrima (African rice) (Eukaryotes > Plants > Monocots > Grass family)
Genes are placed on KEGG's reference pathway by orthology. The organism may not use every step.

## Reaction sequence 1 (genes listed for only part of it)
(1) Geranylgeranyl diphosphate => Prephytoene diphosphate. 2 Geranylgeranyl diphosphate <=> Diphosphate + Prephytoene diphosphate (R02065, EC 2.5.1.32). Catalysed by 15-cis-phytoene synthase: 127758008, 127776755, 127784329.
(2) Prephytoene diphosphate => 15-cis-Phytoene. Prephytoene diphosphate <=> Diphosphate + 15-cis-Phytoene (R04218, EC 2.5.1.32). Catalysed by 15-cis-phytoene synthase: 127758008, 127776755, 127784329.
(3) 15-cis-Phytoene => 15,9'-dicis-Phytofluene. 15-cis-Phytoene + Plastoquinone <=> 15,9'-dicis-Phytofluene + Plastoquinol (R09653, EC 1.3.5.5). Catalysed by 15-cis-phytoene desaturase: 127768142.
(4) 15,9'-dicis-Phytofluene => 9,15,9'-tricis-zeta-Carotene. 15,9'-dicis-Phytofluene + Plastoquinone <=> 9,15,9'-tricis-zeta-Carotene + Plastoquinol (R09654, EC 1.3.5.5). Catalysed by 15-cis-phytoene desaturase: 127768142.
(5) 9,15,9'-tricis-zeta-Carotene <=> 9,9'-dicis-zeta-Carotene (R09655, EC 5.2.1.12). Catalysed by zeta-carotene isomerase: 127756214.
(6) 9,9'-dicis-zeta-Carotene => 7,9,9'-tricis-Neurosporene. 9,9'-dicis-zeta-Carotene + Quinone <=> 7,9,9'-tricis-Neurosporene + Hydroquinone (R09656, EC 1.3.5.6). Catalysed by zeta-carotene desaturase: 127780101.
(7) 7,9,9'-tricis-Neurosporene => 7,9,7',9'-tetracis-Lycopene. 7,9,9'-tricis-Neurosporene + Quinone <=> 7,9,7',9'-tetracis-Lycopene + Hydroquinone (R09658, EC 1.3.5.6). Catalysed by zeta-carotene desaturase: 127780101.
(8) 7,9,7',9'-tetracis-Lycopene <=> Lycopene (R07512, EC 5.2.1.13). Catalysed by prolycopene isomerase: 127754812.
(9) From the product of step 2: 15-cis-Phytoene => all-trans-Phytofluene. Reaction R09692. No gene is listed for this step.
(10) all-trans-Phytofluene => all-trans-zeta-Carotene. all-trans-Phytofluene + Acceptor <=> all-trans-zeta-Carotene + Reduced acceptor (R04787, EC 1.3.5.5). Catalysed by 15-cis-phytoene desaturase: 127768142.
(11) all-trans-zeta-Carotene => all-trans-Neurosporene. all-trans-zeta-Carotene + Reduced acceptor + Oxygen <=> all-trans-Neurosporene + 2 H2O + Acceptor (R04798, EC 1.3.5.6). Catalysed by zeta-carotene desaturase: 127780101.
(12) all-trans-Neurosporene => Lycopene. all-trans-Neurosporene + Reduced acceptor + Oxygen <=> Lycopene + Acceptor + 2 H2O (R04800, EC 1.3.5.6). Catalysed by zeta-carotene desaturase: 127780101.

## Reaction sequence 2
(1) 9'-cis-Neoxanthin => Xanthoxin. 9'-cis-Neoxanthin + Oxygen <=> Xanthoxin + C25-Allenic-apo-aldehyde (R06952, EC 1.13.11.51). Catalysed by 9-cis-epoxycarotenoid dioxygenase: 127756700, 127756784, 127757676, 127762856, 127765148, 127778892.
(2) New starting compound: 9-cis-Violaxanthin => Xanthoxin. 9-cis-Violaxanthin + Oxygen <=> Xanthoxin + C25-Epoxy-apo-aldehyde (R06953, EC 1.13.11.51). Catalysed by 9-cis-epoxycarotenoid dioxygenase: 127756700, 127756784, 127757676, 127762856, 127765148, 127778892.
(3) Xanthoxin => Abscisic aldehyde. Xanthoxin + NAD+ <=> Abscisic aldehyde + NADH + H+ (R06954, EC 1.1.1.288). Catalysed by xanthoxin dehydrogenase: 127766755.
(4) Abscisic aldehyde => Abscisate. Abscisic aldehyde + H2O + Oxygen <=> Abscisate + Hydrogen peroxide (R06957, EC 1.2.3.14). Catalysed by abscisic-aldehyde oxidase: 127778799, 127778820.

## Reaction sequence 3
(1) Lycopene <=> delta-Carotene (R06963, EC 5.5.1.18). Catalysed by lycopene epsilon-cyclase: 127782304.
(2) delta-Carotene <=> alpha-Carotene (R06962, EC 5.5.1.19). Catalysed by lycopene beta-cyclase: 127763446.
(3) alpha-Carotene => Zeinoxanthin. alpha-Carotene + 2 Reduced ferredoxin + H+ + Oxygen <=> Zeinoxanthin + 2 Oxidized ferredoxin + H2O (R07530, EC 1.14.15.24, 1.14.-.-). Catalysed by beta-carotene 3-hydroxylase: 127765569, 127772218, 127786112; beta-ring hydroxylase: 127762697.
(4) Zeinoxanthin => Lutein. Zeinoxanthin + [Reduced NADPH---hemoprotein reductase] + Oxygen <=> Lutein + [Oxidized NADPH---hemoprotein reductase] + H2O (R07531, EC 1.14.14.158). Catalysed by carotenoid epsilon hydroxylase: 127753455.

## Reaction sequence 4
(1) Violaxanthin => Antheraxanthin. Violaxanthin + Ascorbate <=> Antheraxanthin + Dehydroascorbate + H2O (R07178, EC 1.23.5.1). Catalysed by violaxanthin de-epoxidase: 127770719.
(2) Antheraxanthin => Zeaxanthin. Antheraxanthin + Ascorbate <=> Zeaxanthin + Dehydroascorbate + H2O (R07179, EC 1.23.5.1). Catalysed by violaxanthin de-epoxidase: 127770719.
(3) Zeaxanthin => Antheraxanthin. Zeaxanthin + 2 Reduced ferredoxin + 2 H+ + Oxygen <=> Antheraxanthin + 2 Oxidized ferredoxin + H2O (R06946, EC 1.14.15.21). Catalysed by zeaxanthin epoxidase: 127771228.
(4) Antheraxanthin => Violaxanthin. Antheraxanthin + 2 Reduced ferredoxin + 2 H+ + Oxygen <=> Violaxanthin + 2 Oxidized ferredoxin + H2O (R06947, EC 1.14.15.21). Catalysed by zeaxanthin epoxidase: 127771228.

## Reaction sequence 5
(1) Lycopene <=> gamma-Carotene (R05341, EC 5.5.1.19). Catalysed by lycopene beta-cyclase: 127763446.
(2) gamma-Carotene <=> beta-Carotene (R03824, EC 5.5.1.19). Catalysed by lycopene beta-cyclase: 127763446.
(3) beta-Carotene => beta-Cryptoxanthin. beta-Carotene + 2 Reduced ferredoxin + H+ + Oxygen <=> beta-Cryptoxanthin + 2 Oxidized ferredoxin + H2O (R07558, EC 1.14.15.24, 1.14.-.-). Catalysed by beta-carotene 3-hydroxylase: 127765569, 127772218, 127786112; beta-ring hydroxylase: 127762697.
(4) beta-Cryptoxanthin => Zeaxanthin. beta-Cryptoxanthin + 2 Reduced ferredoxin + H+ + Oxygen <=> Zeaxanthin + 2 Oxidized ferredoxin + H2O (R07559, EC 1.14.15.24, 1.14.-.-). Catalysed by beta-carotene 3-hydroxylase: 127765569, 127772218, 127786112; beta-ring hydroxylase: 127762697.

## Further reactions
* Canthaxanthin => Phoenicoxanthin. Canthaxanthin + 2 Reduced ferredoxin + H+ + Oxygen <=> Phoenicoxanthin + 2 Oxidized ferredoxin + H2O (R07568, EC 1.14.15.24). Catalysed by beta-carotene 3-hydroxylase: 127765569, 127772218, 127786112.
* Phoenicoxanthin => Astaxanthin. Phoenicoxanthin + 2 Reduced ferredoxin + H+ + Oxygen <=> Astaxanthin + 2 Oxidized ferredoxin + H2O (R07572, EC 1.14.15.24). Catalysed by beta-carotene 3-hydroxylase: 127765569, 127772218, 127786112.
* Prephytoene diphosphate => 15-cis-Phytoene. Prephytoene diphosphate <=> all-trans-Phytoene + Diphosphate (R07270, EC 2.5.1.32). Catalysed by 15-cis-phytoene synthase: 127758008, 127776755, 127784329.
* 15-cis-Phytoene => all-trans-Phytofluene. all-trans-Phytoene + Acceptor <=> all-trans-Phytofluene + Reduced acceptor (R04786, EC 1.3.5.5). Catalysed by 15-cis-phytoene desaturase: 127768142.
* all-trans-Neurosporene <=> beta-Zeacarotene (R04801, EC 5.5.1.19). Catalysed by lycopene beta-cyclase: 127763446.
* beta-Zeacarotene <=> 7,8-Dihydro-beta-carotene (R07856, EC 5.5.1.19). Catalysed by lycopene beta-cyclase: 127763446.
* Abscisate => 8'-Hydroxyabscisate. Abscisate + [Reduced NADPH---hemoprotein reductase] + Oxygen <=> 8'-Hydroxyabscisate + [Oxidized NADPH---hemoprotein reductase] + H2O (R07202, EC 1.14.14.137). Catalysed by (+)-abscisic acid 8'-hydroxylase: 127764476, 127782517, 127783664.
* delta-Carotene <=> epsilon-Carotene (R07840, EC 5.5.1.18). Catalysed by lycopene epsilon-cyclase: 127782304.
* alpha-Carotene => alpha-Cryptoxanthin. alpha-Carotene + [Reduced NADPH---hemoprotein reductase] + Oxygen <=> alpha-Cryptoxanthin + [Oxidized NADPH---hemoprotein reductase] + H2O (R07850, EC 1.14.14.158). Catalysed by carotenoid epsilon hydroxylase: 127753455.
* alpha-Cryptoxanthin => Lutein. alpha-Cryptoxanthin + 2 Reduced ferredoxin + H+ + Oxygen <=> Lutein + 2 Oxidized ferredoxin + H2O (R07851, EC 1.14.15.24). Catalysed by beta-carotene 3-hydroxylase: 127765569, 127772218, 127786112.
* beta-Carotene <=> 9-cis-beta-Carotene (R10282, EC 5.2.1.14). Catalysed by beta-carotene isomerase: 127755614.
* 9-cis-beta-Carotene => 9-cis-10'-Apo-beta-carotenal. 9-cis-beta-Carotene + Oxygen <=> 9-cis-10'-Apo-beta-carotenal + beta-Ionone (R10557, EC 1.13.11.68). Catalysed by 9-cis-beta-carotene 9',10'-cleaving dioxygenase: 127771882.
* 9-cis-10'-Apo-beta-carotenal => Carlactone. 9-cis-10'-Apo-beta-carotenal + 2 Oxygen <=> Carlactone + (2E,4E,6E)-7-Hydroxy-4-methylhepta-2,4,6-trienal (R10558, EC 1.13.11.69). Catalysed by carlactone synthase / all-trans-10'-apo-beta-carotenal 13,14-cleaving dioxygenase: 127757444, 127770488.
* Echinenone => 3'-Hydroxyechinenone. Echinenone + 2 Reduced ferredoxin + H+ + Oxygen <=> 3'-Hydroxyechinenone + 2 Oxidized ferredoxin + H2O (R07561, EC 1.14.15.24). Catalysed by beta-carotene 3-hydroxylase: 127765569, 127772218, 127786112.
* 3'-Hydroxyechinenone => Adonixanthin. 3'-Hydroxyechinenone + 2 Reduced ferredoxin + H+ + Oxygen <=> Adonixanthin + 2 Oxidized ferredoxin + H2O (R07569, EC 1.14.15.24). Catalysed by beta-carotene 3-hydroxylase: 127765569, 127772218, 127786112.
* Echinenone => 3-Hydroxyechinenone. Echinenone + 2 Reduced ferredoxin + H+ + Oxygen <=> 3-Hydroxyechinenone + 2 Oxidized ferredoxin + H2O (R07562, EC 1.14.15.24). Catalysed by beta-carotene 3-hydroxylase: 127765569, 127772218, 127786112.
* 3-Hydroxyechinenone => Adonixanthin. 3-Hydroxyechinenone + 2 Reduced ferredoxin + H+ + Oxygen <=> Adonixanthin + 2 Oxidized ferredoxin + H2O (R07570, EC 1.14.15.24). Catalysed by beta-carotene 3-hydroxylase: 127765569, 127772218, 127786112.

The pathway described above: Carotenoid biosynthesis - Oryza glaberrima (African rice)
KEGG pathway ogl00906
Class: Metabolism > Metabolism of terpenoids and polyketides

## Modules complete in this genome
* Abscisic acid biosynthesis, plants, 9'-cis-neoxanthin/9-cis-violaxanthin => abscisic acid (M00372)
* Lycopene biosynthesis, geranylgeranyl-PP => lycopene (M00097)
* Lutein biosynthesis, plants, lycopene => lutein (M01040)
* Xanthophyll cycle (M01046)
* Zeaxanthin biosynthesis, lycopene => beta-carotene => zeaxanthin (M01045)
